One subsystem of Gut microbiome atlas model msp_1718, a genome-scale metabolic model of unclassified Blautia (metagenomic species pangenome msp_1718): 17 reactions.
The model file names no subsystems; reactions are grouped by the subsystem or pathway that their identifiers have in BiGG, VMH, KEGG or MetaCyc, so a group may be only a fragment of its pathway.

- ATP + Oxaloacetate + H+ => ADP + CO2 + Phosphoenolpyruvate in the cytosol. ATP:oxaloacetate carboxy-lyase (transphosphorylating) (EC 4.1.1.49), no gene assigned.
- ADP + Phosphoenolpyruvate => ATP + Pyruvate in the cytosol. ATP:pyruvate O2-phosphotransferase (EC 2.7.1.40), no gene assigned.
- Pyruvate + TPP + H+ => CO2 + 2-Hydroxyethyl-ThPP in the cytosol. pyruvate:thiamin diphosphate acetaldehydetransferase (EC 1.2.4.1, 2.2.1.6, 4.1.1.1), no gene assigned.
- CoA + Pyruvate + 2 Oxidizedferredoxin => CO2 + Acetyl-CoA + 2 H+ + 2 Reducedferredoxin in the cytosol. pyruvate:ferredoxin 2-oxidoreductase (CoA-acetylating) (EC 1.2.7.1), no gene assigned.
- NADP + Ethanol <=> NADPH + H+ + Acetaldehyde in the cytosol. Ethanol:NADP+ oxidoreductase (EC 1.1.1.2, 1.1.1.71), no gene assigned.
- NAD + Ethanol <=> NADH + H+ + Acetaldehyde in the cytosol. Ethanol:NAD+ oxidoreductase (EC 1.1.1.1, 1.1.1.71), no gene assigned.
- Glucose-1-phosphate <=> D-glucose-6-phosphate in the cytosol. alpha-D-Glucose 1-phosphate 1,6-phosphomutase (EC 5.4.2.2, 5.4.2.5), no gene assigned.
- D-glucose-6-phosphate <=> beta-D-Glucose 6-phosphate in the cytosol. alpha-D-Glucose 6-phosphate ketol-isomerase (EC 5.1.3.15, 5.3.1.9), no gene assigned.
- beta-D-Glucose 6-phosphate <=> D-fructose-6-phosphate in the cytosol. beta-D-Glucose 6-phosphate ketol-isomerase (EC 5.3.1.9), no gene assigned.
- Glyceraldehyde3-phosphate <=> Glycerone-phosphate in the cytosol. D-Glyceraldehyde-3-phosphate ketol-isomerase (EC 5.3.1.1), no gene assigned.
- ADP + 1,3-Bisphospho-D-glycerate => ATP + H+ + 3-Phosphoglycerate in the cytosol. ATP:3-phospho-D-glycerate 1-phosphotransferase (EC 2.7.2.3), no gene assigned.
- 2-Phospho-D-glycerate <=> 3-Phosphoglycerate in the cytosol. 2-Phospho-D-glycerate 2,3-phosphomutase (EC 5.4.2.1, 5.4.2.4), no gene assigned.
- D-Glucose <=> beta-D-Glucose in the cytosol. alpha-D-Glucose 1-epimerase (EC 5.1.3.3), no gene assigned.
- ATP + beta-D-Glucose => ADP + beta-D-Glucose 6-phosphate in the cytosol. ATP:D-glucose 6-phosphotransferase (EC 2.7.1.1, 2.7.1.2), no gene assigned.
- H2O + Arbutin-6P => Quinol + beta-D-Glucose 6-phosphate in the cytosol. Arbutin 6-phosphate glucohydrolase (EC 3.2.1.86), no gene assigned.
- H2O + Salicin-6P => beta-D-Glucose 6-phosphate + Saligenin in the cytosol. Salicin 6-phosphate glucohydrolase (EC 3.2.1.86), no gene assigned.
- D-Glucose + H+ + Protein N-pros-phosphohistidine => D-glucose-6-phosphate + Protein histidine in the cytosol. Protein-N(pai)-phosphohistidine:sugar N(pai)-phosphotransferase (EC 2.7.1.69), no gene assigned.

Subsystem: Glycolysis / Gluconeogenesis